Phosphatidylinositol signaling system - Plasmodium chabaudi
KEGG pathway pcb04070
Organism: Plasmodium chabaudi (Eukaryotes > Protists > Alveolates > Apicomplexans)
The steps and any description are KEGG's general ones. This genome's genes are matched to them by orthology.
Only part of this genome's gene assignments is listed here.
Class: Environmental Information Processing > Signal transduction

[Reactions]
myo-Inositol + CDP-diacylglycerol => 1-Phosphatidyl-D-myo-inositol. CDP-diacylglycerol + myo-Inositol <=> CMP + 1-Phosphatidyl-D-myo-inositol (R01802, EC 2.7.8.11). Catalysed by CDP-diacylglycerol--inositol 3-phosphatidyltransferase: PCHAS_1415900.
1,2-Diacyl-sn-glycerol => Phosphatidate. ATP + 1,2-Diacyl-sn-glycerol <=> ADP + Phosphatidate (R02240, EC 2.7.1.107). Catalysed by diacylglycerol kinase (ATP): PCHAS_0831500, PCHAS_1339200.
Phosphatidate => CDP-diacylglycerol. CTP + Phosphatidate <=> Diphosphate + CDP-diacylglycerol (R01799, EC 2.7.7.41). Catalysed by phosphatidate cytidylyltransferase: PCHAS_1033400.
1-Phosphatidyl-D-myo-inositol => 1-Phosphatidyl-1D-myo-inositol 4-phosphate. ATP + 1-Phosphatidyl-D-myo-inositol <=> ADP + 1-Phosphatidyl-1D-myo-inositol 4-phosphate (R03361, EC 2.7.1.67). Catalysed by phosphatidylinositol 4-kinase A: PCHAS_0731000; phosphatidylinositol 4-kinase B: PCHAS_0500500, PCHAS_1109100.
1-Phosphatidyl-1D-myo-inositol 4-phosphate => 1-Phosphatidyl-D-myo-inositol 4,5-bisphosphate. ATP + 1-Phosphatidyl-1D-myo-inositol 4-phosphate <=> ADP + 1-Phosphatidyl-D-myo-inositol 4,5-bisphosphate (R03469, EC 2.7.1.68). Catalysed by 1-phosphatidylinositol-4-phosphate 5-kinase: PCHAS_0201500.
1-Phosphatidyl-D-myo-inositol => 1-Phosphatidyl-1D-myo-inositol 3-phosphate. ATP + 1-Phosphatidyl-D-myo-inositol <=> ADP + 1-Phosphatidyl-1D-myo-inositol 3-phosphate (R03362, EC 2.7.1.137). Catalysed by phosphatidylinositol 3-kinase: PCHAS_1114500.

[Other genes on the map]
PCHAS_0725300: calmodulin-like protein, putative [K02183]
PCHAS_1011500: calmodulin, putative [K02183]
PCHAS_1025200: calmodulin, putative [K02183]
